A KEGG organism pathway
Organism: Daphnia magna (water flea) (Eukaryotes > Animals > other Arthropods > Crustaceans)
Genes are placed on KEGG's reference pathway by orthology. The organism may not use every step.

Reaction sequence 1 (genes listed for only part of it)
Step 1: L-Glutamate => L-Glutamyl-tRNA(Glu). tRNA(Glu) + L-Glutamate + ATP <=> L-Glutamyl-tRNA(Glu) + Diphosphate + AMP (R05578, EC 6.1.1.17). Catalysed by glutamyl-tRNA synthetase: GluRS-m (116932210); bifunctional glutamyl/prolyl-tRNA synthetase: GluProRS (116931628).
Step 2: L-Glutamyl-tRNA(Glu) => (S)-4-Amino-5-oxopentanoate. Reaction R04109. No gene is listed for this step.
Step 3: (S)-4-Amino-5-oxopentanoate => 5-Aminolevulinate. Reaction R02272. No gene is listed for this step.
Step 4: 5-Aminolevulinate => Porphobilinogen. 2 5-Aminolevulinate <=> Porphobilinogen + 2 H2O (R00036, EC 4.2.1.24). Catalysed by porphobilinogen synthase: 116916953, 116929730, 123475668.
Step 5: Porphobilinogen => Hydroxymethylbilane. 4 Porphobilinogen + H2O <=> Hydroxymethylbilane + 4 Ammonia (R00084, EC 2.5.1.61). Catalysed by hydroxymethylbilane synthase: l(3)02640 (116916018).
Step 6: Hydroxymethylbilane => Uroporphyrinogen III. Hydroxymethylbilane <=> Uroporphyrinogen III + H2O (R03165, EC 4.2.1.75). Catalysed by uroporphyrinogen-III synthase: 116930994.
Step 7: Uroporphyrinogen III => Coproporphyrinogen III. Reaction R03197. No gene is listed for this step.
Step 8: Coproporphyrinogen III => Protoporphyrinogen IX. Coproporphyrinogen III + Oxygen <=> Protoporphyrinogen IX + 2 CO2 + 2 H2O (R03220, EC 1.3.3.3). Catalysed by coproporphyrinogen III oxidase: Coprox (116925762).
Step 9: Protoporphyrinogen IX => Protoporphyrin. Protoporphyrinogen IX + 3 Oxygen <=> Protoporphyrin + 3 Hydrogen peroxide (R03222, EC 1.3.3.4). Catalysed by protoporphyrinogen/coproporphyrinogen III oxidase: 116923442, 123472494.
Step 10: Protoporphyrin => Heme. Protoporphyrin + Fe2+ <=> Heme + 2 H+ (R00310, EC 4.98.1.1). Catalysed by protoporphyrin/coproporphyrin ferrochelatase: FeCH (116922733).

Reaction sequence 2 (genes listed for only part of it)
Step 1: L-Glutamyl-tRNA(Glu) => (S)-4-Amino-5-oxopentanoate. Reaction R04109. No gene is listed for this step.
Step 2: (S)-4-Amino-5-oxopentanoate => 5-Aminolevulinate. Reaction R02272. No gene is listed for this step.
Step 3: 5-Aminolevulinate => Porphobilinogen. Reaction R00036 (116916953, 116929730, 123475668), as in step 4 of reaction sequence 1.
Step 4: Porphobilinogen => Hydroxymethylbilane. Reaction R00084 (l(3)02640), as in step 5 of reaction sequence 1.
Step 5: Hydroxymethylbilane => Uroporphyrinogen III. Reaction R03165 (116930994), as in step 6 of reaction sequence 1.
Step 6: Uroporphyrinogen III => Coproporphyrinogen III. Reaction R03197. No gene is listed for this step.
Step 7: Coproporphyrinogen III => Coproporphyrin III. Coproporphyrinogen III + 3 Oxygen <=> Coproporphyrin III + 3 Hydrogen peroxide (R04178, EC 1.3.3.15). Catalysed by protoporphyrinogen/coproporphyrinogen III oxidase: 116923442, 123472494.
Step 8: Coproporphyrin III => Fe-coproporphyrin III. Fe-coproporphyrin III + 2 H+ <=> Coproporphyrin III + Fe2+ (R11329, EC 4.99.1.9). Catalysed by protoporphyrin/coproporphyrin ferrochelatase: FeCH.
Step 9: Fe-coproporphyrin III => Heme. Reaction R11522. No gene is listed for this step.

Further reactions
* Cob(II)yrinate a,c diamide => Adenosyl cobyrinate a,c diamide. 2 ATP + 2 Cob(II)yrinate a,c diamide + [Reduced NADPH---hemoprotein reductase] <=> 2 Triphosphate + 2 Adenosyl cobyrinate a,c diamide + [Oxidized NADPH---hemoprotein reductase] (R12184, EC 2.5.1.17). Catalysed by cob(I)alamin adenosyltransferase: 116917307.
* Glycine => 5-Aminolevulinate. Succinyl-CoA + Glycine <=> 5-Aminolevulinate + CoA + CO2 (R00830, EC 2.3.1.37). Catalysed by 5-aminolevulinate synthase: Alas (116921349).
* Cob(I)yrinate a,c diamide => Adenosyl cobyrinate a,c diamide. Cob(I)yrinate a,c diamide + ATP <=> Adenosyl cobyrinate a,c diamide + Triphosphate (R05220, EC 2.5.1.17). Catalysed by cob(I)alamin adenosyltransferase: 116917307.
* Chlorophyll a => Chlorophyllide. Chlorophyll a + H2O <=> Chlorophyllide + Phytol (R05618, EC 3.1.1.14). Catalysed by chlorophyllase: 116931126, 116931128.
* Chlorophyll b => Chlorophyllide b. Chlorophyll b + H2O <=> Chlorophyllide b + Phytol (R09068, EC 3.1.1.14). Catalysed by chlorophyllase: 116931126, 116931128.
* Heme <=> Biliverdin + Fe2+. Heme + 3 [Reduced NADPH---hemoprotein reductase] + 3 Oxygen <=> Biliverdin + CO + Fe2+ + 3 [Oxidized NADPH---hemoprotein reductase] + 3 H2O (R00311, EC 1.14.14.18). Catalysed by heme oxygenase 2: Ho (116920280).
* Fe2+ => Fe3+. Oxygen + 4 Fe2+ + 4 H+ <=> 4 Fe3+ + 2 H2O (R00078, EC 1.16.3.1). Catalysed by ferritin heavy chain: 116921719, 116926204, Fer1HCH (116926355), 116930715, 116930716, 116930717, 123476639, 123476670, 123477575; frataxin: fh (116919880).
* Biliverdin => Bilirubin. Bilirubin + NAD+ <=> Biliverdin + NADH + H+ (R02391, EC 1.3.1.24). Catalysed by biliverdin reductase / flavin reductase: 116929398.
* Bilirubin beta-diglucuronide => D-Urobilinogen. Bilirubin beta-diglucuronide + 2 H2O + 3 Reduced acceptor <=> D-Urobilinogen + 2 D-Glucuronate + 3 Acceptor (R04979, EC 3.2.1.31). Catalysed by beta-glucuronidase: 116926679.
* Biliverdin => Bilirubin. Bilirubin + NADP+ <=> Biliverdin + NADPH + H+ (R02393, EC 1.3.1.24). Catalysed by biliverdin reductase / flavin reductase: 116929398.
* Heme => Cytochrome c. Cytochrome c <=> Apocytochrome c + Heme (R02480, EC 4.4.1.17). Catalysed by cytochrome c heme-lyase: Cchl (116919509).
* Heme => Heme O. Heme + H2O + trans,trans-Farnesyl diphosphate <=> Heme O + Diphosphate (R07411, EC 2.5.1.141). Catalysed by heme o synthase: Cox10 (116915984).
* Heme O => Heme A. Heme O + H2O + 2 Acceptor <=> Heme A + 2 Reduced acceptor (R07412, EC 1.17.99.9). Catalysed by heme a synthase: 116918563.
* Cob(I)alamin => Cobamide coenzyme. ATP + Cob(I)alamin <=> Triphosphate + Cobamide coenzyme (R01492, EC 2.5.1.17). Catalysed by cob(I)alamin adenosyltransferase: 116917307.
* Cobinamide => Adenosyl cobinamide. ATP + Cobinamide <=> Triphosphate + Adenosyl cobinamide (R07268, EC 2.5.1.17). Catalysed by cob(I)alamin adenosyltransferase: 116917307.

This pathway is Porphyrin metabolism - Daphnia magna (water flea).
KEGG pathway dmk00860
Class: Metabolism > Metabolism of cofactors and vitamins

Porphyrins are a group of chemical compounds with the backbone ring structure consisting of four linked pyrrole units. Metal complexes of porphyrins, as well as those of corrinoids with the one-carbon shorter ring structure, play important biological roles. They include iron-containing heme, magnesium-containing chlorophyll, nickel-containing coenzyme F430 and cobalt-containing cobamide (such as vitamin B12 coenzyme) as shown in this map.
